IMP biosynthesis via de novo pathway in Nonomuraea muscovyensis

Class: Purine metabolism. Proteins placed by automatic annotation (unreviewed entries).

Sub-pathway: IMP from 5-formamido-1-(5-phospho-D-ribosyl)imidazole-4-carboxamide
Step 1 of 1: IMP cyclohydrolase (EC 3.5.4.10); phosphoribosylaminoimidazolecarboxamide formyltransferase (EC 2.1.2.3). Genes: purH (FHU36_007144, A0A7X0C938)
  IMP + H2O = 5-formamido-1-(5-phospho-D-ribosyl)imidazole-4-carboxamide [RHEA:18445]
  (6R)-10-formyltetrahydrofolate + 5-amino-1-(5-phospho-beta-D-ribosyl)imidazole-4-carboxamide = 5-formamido-1-(5-phospho-D-ribosyl)imidazole-4-carboxamide + (6S)-5,6,7,8-tetrahydrofolate [RHEA:22192]

Sub-pathway: N(1)-(5-phospho-D-ribosyl)glycinamide from 5-phospho-alpha-D-ribose 1-diphosphate
Step 1 of 2: amidophosphoribosyltransferase (EC 2.4.2.14). Genes: purF (FHU36_001955, A0A7X0C1N3)
  5-phospho-beta-D-ribosylamine + L-glutamate + diphosphate = 5-phospho-alpha-D-ribose 1-diphosphate + L-glutamine + H2O [RHEA:14905]
Step 2 of 2: phosphoribosylamine--glycine ligase (EC 6.3.4.13). Genes: purD (FHU36_003011, A0A7X0EW18)
  5-phospho-beta-D-ribosylamine + glycine + ATP = N(1)-(5-phospho-beta-D-ribosyl)glycinamide + ADP + phosphate + H(+) [RHEA:17453]

Sub-pathway: N(2)-formyl-N(1)-(5-phospho-D-ribosyl)glycinamide from N(1)-(5-phospho-D-ribosyl)glycinamide (10-formyl THF route)
Step 1 of 1: phosphoribosylglycinamide formyltransferase 1 (EC 2.1.2.2). Genes: purN (FHU36_007143, A0A7X0F2N2)
  N(1)-(5-phospho-beta-D-ribosyl)glycinamide + (6R)-10-formyltetrahydrofolate = N(2)-formyl-N(1)-(5-phospho-beta-D-ribosyl)glycinamide + (6S)-5,6,7,8-tetrahydrofolate + H(+) [RHEA:15053]

Sub-pathway: 5-amino-1-(5-phospho-D-ribosyl)imidazole from N(2)-formyl-N(1)-(5-phospho-D-ribosyl)glycinamide
Step 1 of 2: phosphoribosylformylglycinamidine synthase (EC 6.3.5.3). Genes: purS (FHU36_001940, A0A7X0C1M3), purL (FHU36_001943, A0A7X0C2F8)
  N(2)-formyl-N(1)-(5-phospho-beta-D-ribosyl)glycinamide + L-glutamine + ATP + H2O = 2-formamido-N(1)-(5-O-phospho-beta-D-ribosyl)acetamidine + L-glutamate + ADP + phosphate + H(+) [RHEA:17129]
Step 1 of 2: phosphoribosylformylglycinamidine synthase (EC 6.3.5.3); glutaminase (EC 3.5.1.2). Genes: purQ (FHU36_001942, A0A7X0BZ97)
  N(2)-formyl-N(1)-(5-phospho-beta-D-ribosyl)glycinamide + L-glutamine + ATP + H2O = 2-formamido-N(1)-(5-O-phospho-beta-D-ribosyl)acetamidine + L-glutamate + ADP + phosphate + H(+) [RHEA:17129]
  L-glutamine + H2O = L-glutamate + NH4(+) [RHEA:15889]
Step 2 of 2: phosphoribosylformylglycinamidine cyclo-ligase (EC 6.3.3.1). Genes: purM (FHU36_001956, A0A7X0BYU9)
  2-formamido-N(1)-(5-O-phospho-beta-D-ribosyl)acetamidine + ATP = 5-amino-1-(5-phospho-beta-D-ribosyl)imidazole + ADP + phosphate + H(+) [RHEA:23032]

Sub-pathway: 5-amino-1-(5-phospho-D-ribosyl)imidazole-4-carboxylate from 5-amino-1-(5-phospho-D-ribosyl)imidazole (N5-CAIR route)
Step 1 of 2: 5-(carboxyamino)imidazole ribonucleotide synthase (EC 6.3.4.18). Genes: purK (FHU36_007287, A0A7X0CAT6)
  5-amino-1-(5-phospho-beta-D-ribosyl)imidazole + hydrogencarbonate + ATP = 5-carboxyamino-1-(5-phospho-D-ribosyl)imidazole + ADP + phosphate + 2 H(+) [RHEA:19317]
Step 2 of 2: 5-(carboxyamino)imidazole ribonucleotide mutase (EC 5.4.99.18). Genes: purE (FHU36_007288, A0A7X0CAQ3)
  5-carboxyamino-1-(5-phospho-D-ribosyl)imidazole + H(+) = 5-amino-1-(5-phospho-D-ribosyl)imidazole-4-carboxylate [RHEA:13193]

Sub-pathway: 5-amino-1-(5-phospho-D-ribosyl)imidazole-4-carboxamide from 5-amino-1-(5-phospho-D-ribosyl)imidazole-4-carboxylate
Step 1 of 2: phosphoribosylaminoimidazolesuccinocarboxamide synthase (EC 6.3.2.6). Genes: purC (FHU36_003010, A0A7X0C2K1)
  5-amino-1-(5-phospho-D-ribosyl)imidazole-4-carboxylate + L-aspartate + ATP = (2S)-2-[5-amino-1-(5-phospho-beta-D-ribosyl)imidazole-4-carboxamido]succinate + ADP + phosphate + 2 H(+) [RHEA:22628]
Step 2 of 2: adenylosuccinate lyase (EC 4.3.2.2). Genes: FHU36_004147 (A0A7X0C3A2)
  (2S)-2-[5-amino-1-(5-phospho-beta-D-ribosyl)imidazole-4-carboxamido]succinate = 5-amino-1-(5-phospho-beta-D-ribosyl)imidazole-4-carboxamide + fumarate [RHEA:23920]
  N(6)-(1,2-dicarboxyethyl)-AMP = fumarate + AMP [RHEA:16853]

Sub-pathway: formate from 10-formyl-5,6,7,8-tetrahydrofolate
Step 1 of 1: formyltetrahydrofolate deformylase (EC 3.5.1.10). Genes: purU (FHU36_002857, A0A7X0C0V9), purU (FHU36_006315, A0A7X0C950)
  (6R)-10-formyltetrahydrofolate + H2O = (6S)-5,6,7,8-tetrahydrofolate + formate + H(+) [RHEA:19833]
